Pathway: Ribosome - Megamonas hypermegale
KEGG pathway mhg03010
Organism: Megamonas hypermegale (Prokaryotes > Bacteria > other Bacillota > Megamonas)
The steps and any description are KEGG's general ones. This genome's genes are matched to them by orthology.
Class: Genetic Information Processing > Translation

Genes:
- 23S (MHY_R_29750): 23S ribosomal RNA [K01980]
- 5S (MHY_R_29760): 5S ribosomal RNA [K01985]
- MHY_14760: SSU ribosomal protein S2P [K02967]
- MHY_20220: Ribosomal protein S4 and related proteins [K02986]
- MHY_20320: SSU ribosomal protein S5P [K02988]
- MHY_06180: SSU ribosomal protein S6P [K02990]
- MHY_20550: Ribosomal protein S7 [K02992]
- MHY_20350: SSU ribosomal protein S8P [K02994]
- MHY_18550: SSU ribosomal protein S9P [K02996]
- MHY_20570: SSU ribosomal protein S12P [K02950]
- MHY_20250: SSU ribosomal protein S13P [K02952]
- MHY_20360: SSU ribosomal protein S14P [K02954]
- MHY_03770: Ribosomal protein S15P/S13E [K02956]
- MHY_20400: SSU ribosomal protein S17P [K02961]
- MHY_12640: SSU ribosomal protein S21P [K02970]
- MHY_20630: LSU ribosomal protein L1P [K02863]
- MHY_20490: 50S ribosomal protein L3, bacterial [K02906]
- MHY_20480: LSU ribosomal protein L4P [K02926]
- MHY_20340: LSU ribosomal protein L6P [K02933]
- MHY_20580: LSU ribosomal protein L7AE [K07590]
- MHY_06630: ribosomal protein L9 [K02939]
- MHY_20610: Ribosomal protein L10 [K02864]
- MHY_20640: LSU ribosomal protein L11P [K02867]
- MHY_20600: LSU ribosomal protein L12P [K02935]
- MHY_18560: LSU ribosomal protein L13P [K02871]
- MHY_20390: LSU ribosomal protein L14P [K02874]
- MHY_20300: LSU ribosomal protein L15P [K02876]
- MHY_20420: LSU ribosomal protein L16P [K02878]
- MHY_20190: LSU ribosomal protein L17P [K02879]
- MHY_12280: LSU ribosomal protein L19P [K02884]
- MHY_15870: LSU ribosomal protein L20P [K02887]
- MHY_17510: LSU ribosomal protein L21P [K02888]
- MHY_20470: LSU ribosomal protein L23P [K02892]
- MHY_17490: LSU ribosomal protein L27P [K02899]
- MHY_16210: LSU ribosomal protein L28P [K02902]
- MHY_20410: LSU ribosomal protein L29P [K02904]
- MHY_20310: LSU ribosomal protein L30P [K02907]
- MHY_07130: LSU ribosomal protein L31P [K02909]
- MHY_17680: LSU ribosomal protein L32P [K02911]
- MHY_15880: LSU ribosomal protein L35P [K02916]
